Organism: Actinocatenispora sera. Proteins placed by automatic annotation (unreviewed entries).

Sub-pathway: UDP-alpha-D-glucuronate from UDP-alpha-D-glucose
Step 1 of 1: UDP-glucose 6-dehydrogenase (EC 1.1.1.22). Genes: Asera_24770 (A0A810L0N6)
  UDP-alpha-D-glucose + 2 NAD(+) + H2O = UDP-alpha-D-glucuronate + 2 NADH + 3 H(+) [RHEA:23596]

Pathway: UDP-alpha-D-glucuronate biosynthesis (nucleotide-sugar biosynthesis) in Actinocatenispora sera.
